Butanoate metabolism - Prunus persica (peach)
KEGG pathway pper00650
Organism: Prunus persica (peach) (Eukaryotes > Plants > Eudicots > Rose family)
Projected from a reference pathway through KEGG orthologs, so not all of it need apply to this organism.
Class: Metabolism > Carbohydrate metabolism

GABA (gamma-Aminobutyrate) shunt (module M00027, complete in this genome)
(1) L-Glutamate => 4-Aminobutanoate. L-Glutamate <=> 4-Aminobutanoate + CO2 (R00261, EC 4.1.1.15). Catalysed by glutamate decarboxylase: 18775971, 18783305, 18793981.
(2) 4-Aminobutanoate <=> Succinate semialdehyde. 4-Aminobutanoate + Pyruvate <=> Succinate semialdehyde + L-Alanine (R10178, EC 2.6.1.96). Catalysed by 4-aminobutyrate---pyruvate transaminase: 18781566.
(3) Succinate semialdehyde => Succinate. Succinate semialdehyde + NAD+ + H2O <=> Succinate + NADH + H+ (R00713, EC 1.2.1.24). Catalysed by succinate-semialdehyde dehydrogenase, mitochondrial: 18778265.

Ketone body biosynthesis, acetyl-CoA => acetoacetate/3-hydroxybutyrate/acetone (module M00088, partly present)
(1) Acetyl-CoA <=> Acetoacetyl-CoA. 2 Acetyl-CoA <=> CoA + Acetoacetyl-CoA (R00238, EC 2.3.1.9). Catalysed by acetyl-CoA C-acetyltransferase: 18781883, 18780173.
(2) Acetoacetyl-CoA + Acetyl-CoA => (S)-3-Hydroxy-3-methylglutaryl-CoA. (S)-3-Hydroxy-3-methylglutaryl-CoA + CoA <=> Acetyl-CoA + H2O + Acetoacetyl-CoA (R01978, EC 2.3.3.10). Catalysed by hydroxymethylglutaryl-CoA synthase: 18777865.
(3) (S)-3-Hydroxy-3-methylglutaryl-CoA => Acetoacetate + Acetyl-CoA. (S)-3-Hydroxy-3-methylglutaryl-CoA <=> Acetyl-CoA + Acetoacetate (R01360, EC 4.1.3.4). Catalysed by hydroxymethylglutaryl-CoA lyase: 18770450, 18779632.
(4) Acetoacetate <=> (R)-3-Hydroxybutanoate. Reaction R01361. No gene is listed for this step.
(5) From the product of step 3: Acetoacetate => Acetone. Reaction R01366. No gene is listed for this step.

Further reactions
- Pyruvate => (S)-2-Acetolactate. (S)-2-Acetolactate + CO2 <=> 2 Pyruvate (R00226, EC 2.2.1.6). Catalysed by acetolactate synthase I/II/III large subunit: 18768072, 18776654; acetolactate synthase I/III small subunit: 18769654, 18779919.
- Butanoic acid => Butanoyl-CoA. ATP + Butanoic acid + CoA <=> AMP + Diphosphate + Butanoyl-CoA (R01176, EC 6.2.1.2). Catalysed by acetate/butyrate---CoA ligase: 18789170.
- Crotonoyl-CoA <=> (S)-3-Hydroxybutanoyl-CoA. (S)-3-Hydroxybutanoyl-CoA <=> Crotonoyl-CoA + H2O (R03026, EC 4.2.1.17). Catalysed by enoyl-CoA hydratase: 18793057.
- (S)-3-Hydroxybutanoyl-CoA <=> Acetoacetyl-CoA. (S)-3-Hydroxybutanoyl-CoA + NADP+ <=> Acetoacetyl-CoA + NADPH + H+ (R01976, EC 1.1.1.157). Catalysed by 3-hydroxybutyryl-CoA dehydrogenase: 18780452.
- 2-Oxoglutarate => 2-Hydroxyglutarate. 2-Hydroxyglutarate + FAD <=> 2-Oxoglutarate + FADH2 (R03534, EC 1.1.99.2). Catalysed by 2-hydroxyglutarate dehydrogenase: 18771102.
- 4-Hydroxybutanoic acid <=> Succinate semialdehyde. 4-Hydroxybutanoic acid + NADP+ <=> Succinate semialdehyde + H+ + NADPH (R09281, EC 1.1.1.-). Catalysed by glyoxylate/succinic semialdehyde reductase: 18769728, 18782190.

Modules complete in this genome
- GABA (gamma-Aminobutyrate) shunt (M00027)
